Gut microbiome atlas model msp_1745: Fructose and mannose metabolism
Organism: Candidatus Melainabacteria bacterium js4906-23-3 S14 33 15 (metagenomic species pangenome msp_1745)
7 reactions.
The model file names no subsystems; reactions are grouped by the subsystem or pathway that their identifiers have in BiGG, VMH, KEGG or MetaCyc, so a group may be only a fragment of its pathway.

reaction | equation | compartment | EC | gene rule | PMID
rxn00634: D-Glucitol:NAD+ 2-oxidoreductase | NAD + Sorbitol <=> NADH + H+ + D-Fructose | cytosol | 1.1.1.14, 1.1.1.15 | - | -
rxn01620: L-Fuculose-1-phosphate lactaldehyde-lyase | L-Fuculose1-phosphate <=> Glycerone-phosphate + L-Lactaldehyde | cytosol | 4.1.2.17 | - | -
rxn01870: D-Fructose 1-phosphate D-glyceraldehyde-3-phosphate-lyase | D-fructose-1-phosphate => Glycerone-phosphate + D-Glyceraldehyde | cytosol | 4.1.2.13 | - | -
rxn06201: Protein-N(pai)-phosphohistidine:sugar N(pai)-phosphotransferase | H+ + D-Mannose + Protein N-pros-phosphohistidine => D-mannose-6-phosphate + Protein histidine | cytosol | 2.7.1.69 | - | -
rxn01329: D-Mannose 6-phosphate 1,6-phosphomutase | D-mannose-6-phosphate <=> D-Mannose1-phosphate | cytosol | 5.4.2.8 | - | -
rxn00641: GTP:alpha-D-mannose-1-phosphate guanylyltransferase | GTP + D-Mannose1-phosphate <=> PPi + GDP-mannose | cytosol | 2.7.7.13 | - | -
rxn00642: GDPmannose 4,6-hydro-lyase | GDP-mannose => H2O + GDP-4-dehydro-D-rhamnose | cytosol | 4.2.1.47 | - | -